Redox homeostasis > ascorbate-based redox regulation > ascorbate metabolism > L-gulose and D-gluconorate biosynthesis pathways
Eucalyptus grandis, MapMan bin assignment (PLAZA 5.0)

Identifier: 10.5.6.2
Parent bin: Redox homeostasis > ascorbate-based redox regulation > ascorbate metabolism
Child terms with annotated genes: Redox homeostasis > ascorbate-based redox regulation > ascorbate metabolism > L-gulose and D-gluconorate biosynthesis pathways > L-gulono-1,4-lactone oxidase (GULLO) (3)

Redox homeostasis > ascorbate-based redox regulation > ascorbate metabolism > L-gulose and D-gluconorate biosynthesis pathways > L-gulono-1,4-lactone oxidase (GULLO) (3):
LOC104421946 LOC104437765 LOC104442399
